Organism: Trichinella nativa. Proteins placed by automatic annotation (unreviewed entries).

Member: L-serine-phosphatidylethanolamine phosphatidyltransferase (EC 2.7.8.29). Genes: PTDSS1 (T02_16544, A0A0V1L480)
  a 1,2-diacyl-sn-glycero-3-phosphoethanolamine + L-serine = a 1,2-diacyl-sn-glycero-3-phospho-L-serine + ethanolamine [RHEA:27606]

Pathway: phosphatidylserine biosynthesis (phospholipid metabolism) in Trichinella nativa.
